PpGpp biosynthesis in Pseudomonas taiwanensis

Class: Purine metabolism. Proteins placed by automatic annotation (unreviewed entries).

Sub-pathway: ppGpp from GDP
Step 1 of 1: guanosine-3',5'-bis(diphosphate) 3'-diphosphatase (EC 3.1.7.2). Genes: spoT (ICN73_06910, A0A7L9GJJ6)
  guanosine 3',5'-bis(diphosphate) + H2O = GDP + diphosphate + H(+) [RHEA:14253]
